Gut microbiome atlas model msp_0556: Riboflavin metabolism
Organism: unclassified Clostridiales 4 (metagenomic species pangenome msp_0556)
6 reactions.
The model file names no subsystems; reactions are grouped by the subsystem or pathway that their identifiers have in BiGG, VMH, KEGG or MetaCyc, so a group may be only a fragment of its pathway.

1. 6,7-Dimethyl-8-(1-D-ribityl)lumazine:6,7-dimethyl-8-(1-D-ribityl) (rxn00048), EC 2.5.1.9
   2 6-7-Dimethyl-8--1-D-ribityllumazine -> Riboflavin + 4--1-D-Ribitylamino-5-aminouracil  (cytosol)

2. ATP:riboflavin 5'-phosphotransferase (rxn00392), EC 2.7.1.26
   ATP + Riboflavin -> ADP + FMN  (cytosol)

3. ATP:FMN adenylyltransferase (rxn00122), EC 2.7.7.2
   ATP + FMN -> PPi + FAD  (cytosol)

4. GTP 7,8-8,9-dihydrolase (pyrophosphate-forming) (rxn00300), EC 3.5.4.25
   3 H2O + GTP -> PPi + Formate + H+ + 2,5-Diamino-6-(5'-phosphoribosylamino)-4-pyrimidineone  (cytosol)

5. pyrimidine phosphatase (rxn05039), EC 3.1.3.-
   H2O + 5-Amino-6--5-phosphoribitylaminouracil -> Phosphate + H+ + 4--1-D-Ribitylamino-5-aminouracil  (cytosol)

6. 3,4-Dihydroxy-2-butanone 4-phosphate synthase (rxn05040), EC 4.1.99.12
   D-Ribulose5-phosphate -> Formate + H+ + 3-4-dihydroxy-2-butanone4-phosphate  (cytosol)